Pathway: Lipoic acid metabolism - Rhipicephalus microplus (southern cattle tick)
KEGG pathway rmp00785
Organism: Rhipicephalus microplus (southern cattle tick) (Eukaryotes > Animals > other Arthropods > Chelicerates)
Genes are placed on KEGG's reference pathway by orthology. The organism may not use every step.
Class: Metabolism > Metabolism of cofactors and vitamins

Pyruvate oxidation, pyruvate => acetyl-CoA (module M00307, complete in this genome)
(1) Pyruvate + Thiamin diphosphate => 2-(alpha-Hydroxyethyl)thiamine diphosphate. Pyruvate + Thiamin diphosphate <=> 2-(alpha-Hydroxyethyl)thiamine diphosphate + CO2 (R00014, EC 1.2.4.1). Catalysed by pyruvate dehydrogenase E1 component subunit alpha: 119174428; pyruvate dehydrogenase E1 component subunit beta: Pdhb (119176879).
(2) 2-(alpha-Hydroxyethyl)thiamine diphosphate + Enzyme N6-(lipoyl)lysine <=> [Dihydrolipoyllysine-residue acetyltransferase] S-acetyldihydrolipoyllysine + Thiamin diphosphate (R03270, EC 1.2.4.1). Catalysed by pyruvate dehydrogenase E1 component subunit alpha: 119174428; pyruvate dehydrogenase E1 component subunit beta: Pdhb.
(3) [Dihydrolipoyllysine-residue acetyltransferase] S-acetyldihydrolipoyllysine => Acetyl-CoA + Enzyme N6-(dihydrolipoyl)lysine. Acetyl-CoA + Enzyme N6-(dihydrolipoyl)lysine <=> CoA + [Dihydrolipoyllysine-residue acetyltransferase] S-acetyldihydrolipoyllysine (R02569, EC 2.3.1.12). Catalysed by pyruvate dehydrogenase E2 component (dihydrolipoyllysine-residue acetyltransferase): muc (119170518).
* Alternative to steps 1-3: Pyruvate => Acetyl-CoA. Pyruvate + CoA + NAD+ <=> Acetyl-CoA + CO2 + NADH + H+ (R00209, EC 1.2.1.104). Catalysed by pyruvate dehydrogenase E1 component subunit alpha: 119174428; pyruvate dehydrogenase E1 component subunit beta: Pdhb; dihydrolipoyl dehydrogenase: 119173917; pyruvate dehydrogenase E2 component (dihydrolipoyllysine-residue acetyltransferase): muc.
(4) Enzyme N6-(dihydrolipoyl)lysine <=> Enzyme N6-(lipoyl)lysine. Enzyme N6-(dihydrolipoyl)lysine + NAD+ <=> Enzyme N6-(lipoyl)lysine + NADH + H+ (R07618, EC 1.8.1.4). Catalysed by dihydrolipoyl dehydrogenase: 119173917.

Glycine cleavage system (module M00621, complete in this genome)
(1) Glycine + Lipoylprotein <=> [Protein]-S8-aminomethyldihydrolipoyllysine + CO2 (R03425, EC 1.4.4.2). Catalysed by glycine cleavage system P protein (glycine dehydrogenase): 119181428.
(2) [Protein]-S8-aminomethyldihydrolipoyllysine + Tetrahydrofolate <=> Dihydrolipoylprotein + 5,10-Methylenetetrahydrofolate + Ammonia (R04125, EC 2.1.2.10). Catalysed by glycine cleavage system T protein (aminomethyltransferase): 119163356.
(3) Dihydrolipoylprotein <=> Lipoylprotein. Dihydrolipoylprotein + NAD+ <=> Lipoylprotein + NADH + H+ (R03815, EC 1.8.1.4). Catalysed by dihydrolipoyl dehydrogenase: 119173917.
(4) From the substrate of step 2: Glycine + Tetrahydrofolate => Ammonia + 5,10-Methylenetetrahydrofolate. Glycine + Tetrahydrofolate + NAD+ <=> 5,10-Methylenetetrahydrofolate + Ammonia + CO2 + NADH + H+ (R01221, EC 1.4.1.27). Catalysed by glycine cleavage system P protein (glycine dehydrogenase): 119181428; dihydrolipoyl dehydrogenase: 119173917; glycine cleavage system T protein (aminomethyltransferase): 119163356; glycine cleavage system H protein: ppl (119176126).

Lipoic acid biosynthesis, animals and bacteria, octanoyl-ACP => dihydrolipoyl-H => dihydrolipoyl-E2 (module M00883, complete in this genome)
(1) Octanoyl-[acp] => [Glycine cleavage system H]-N6-octanoyl-L-lysine. Octanoyl-[acp] + Glycine cleavage system H <=> [Glycine cleavage system H]-N6-octanoyl-L-lysine + Acyl-carrier protein (R12428, EC 2.3.1.181). Catalysed by lipoyl(octanoyl) transferase 2: Lipt2 (119186184).
(2) [Glycine cleavage system H]-N6-octanoyl-L-lysine => Dihydrolipoylprotein. [Glycine cleavage system H]-N6-octanoyl-L-lysine + [Fe-S] cluster scaffold protein carrying a [4Fe-4S]2+ cluster + 2 S-Adenosyl-L-methionine + 2 Reduced [2Fe-2S] ferredoxin + 8 H+ <=> Dihydrolipoylprotein + [Fe-S] cluster scaffold protein + 2 Hydrogen sulfide + 4 Fe2+ + 2 L-Methionine + 2 5'-Deoxyadenosine + 2 Oxidized [2Fe-2S] ferredoxin (R12424, EC 2.8.1.8). Catalysed by lipoyl synthase: Las (119177819).
(3) Dihydrolipoylprotein => Enzyme N6-(dihydrolipoyl)lysine. Dihydrolipoylprotein + Lipoyl-carrier protein E2 <=> Glycine cleavage system H + Enzyme N6-(dihydrolipoyl)lysine (R12432, EC 2.3.1.204). Catalysed by lipoyltransferase 1: Lipt1 (119167086).

Lipoic acid biosynthesis, plants and bacteria, octanoyl-ACP => dihydrolipoyl-E2/H (module M00881, partly present)
(1) Octanoyl-[acp] => [Lipoyl-carrier protein E2]-N6-octanoyl-L-lysine. Octanoyl-[acp] + Lipoyl-carrier protein E2 <=> [Lipoyl-carrier protein E2]-N6-octanoyl-L-lysine + Acyl-carrier protein (R12427, EC 2.3.1.181). Catalysed by lipoyltransferase 1: Lipt1.
(2) [Lipoyl-carrier protein E2]-N6-octanoyl-L-lysine => Enzyme N6-(dihydrolipoyl)lysine. [Lipoyl-carrier protein E2]-N6-octanoyl-L-lysine + [Fe-S] cluster scaffold protein carrying a [4Fe-4S]2+ cluster + 2 S-Adenosyl-L-methionine + 2 Reduced [2Fe-2S] ferredoxin + 8 H+ <=> Enzyme N6-(dihydrolipoyl)lysine + [Fe-S] cluster scaffold protein + 2 Hydrogen sulfide + 4 Fe2+ + 2 L-Methionine + 2 5'-Deoxyadenosine + 2 Oxidized [2Fe-2S] ferredoxin (R12423, EC 2.8.1.8). Catalysed by lipoyl synthase: Las.
(3) From the substrate of step 1: Octanoyl-[acp] => [Glycine cleavage system H]-N6-octanoyl-L-lysine. Reaction R12428 (Lipt2), as in step 1 of module M00883.
(4) [Glycine cleavage system H]-N6-octanoyl-L-lysine => Dihydrolipoylprotein. Reaction R12424 (Las), as in step 2 of module M00883.

Further reactions
* Links Enzyme N6-(dihydrolipoyl)lysine + 2-Methylpropanoyl-CoA and [Dihydrolipoyllysine-residue (2-methylpropanoyl)transferase] S-(2-methylpropanoyl)dihydrolipoyllysine. 2-Methylpropanoyl-CoA + Enzyme N6-(dihydrolipoyl)lysine <=> CoA + [Dihydrolipoyllysine-residue (2-methylpropanoyl)transferase] S-(2-methylpropanoyl)dihydrolipoyllysine (R02662, EC 2.3.1.168). Catalysed by 2-oxoisovalerate dehydrogenase E2 component (dihydrolipoyl transacylase): Dbct (119181321).
* Links Enzyme N6-(dihydrolipoyl)lysine + (S)-2-Methylbutanoyl-CoA and [Dihydrolipoyllysine-residue (2-methylpropanoyl)transferase] S-(2-methylbutanoyl)dihydrolipoyllysine. (S)-2-Methylbutanoyl-CoA + Enzyme N6-(dihydrolipoyl)lysine <=> CoA + [Dihydrolipoyllysine-residue (2-methylpropanoyl)transferase] S-(2-methylbutanoyl)dihydrolipoyllysine (R03174, EC 2.3.1.168). Catalysed by 2-oxoisovalerate dehydrogenase E2 component (dihydrolipoyl transacylase): Dbct.
* Links Enzyme N6-(dihydrolipoyl)lysine + 3-Methylbutanoyl-CoA and [Dihydrolipoyllysine-residue (2-methylpropanoyl)transferase] S-(3-methylbutanoyl)dihydrolipoyllysine. 3-Methylbutanoyl-CoA + Enzyme N6-(dihydrolipoyl)lysine <=> CoA + [Dihydrolipoyllysine-residue (2-methylpropanoyl)transferase] S-(3-methylbutanoyl)dihydrolipoyllysine (R04097, EC 2.3.1.168). Catalysed by 2-oxoisovalerate dehydrogenase E2 component (dihydrolipoyl transacylase): Dbct.
* 2-Oxoglutarate + Thiamin diphosphate => 3-Carboxy-1-hydroxypropyl-ThPP. 2-Oxoglutarate + Thiamin diphosphate <=> 3-Carboxy-1-hydroxypropyl-ThPP + CO2 (R00621, EC 1.2.4.2). Catalysed by 2-oxoglutarate dehydrogenase E1 component: Ogdh (119161032).
* 3-Carboxy-1-hydroxypropyl-ThPP + Enzyme N6-(lipoyl)lysine <=> [Dihydrolipoyllysine-residue succinyltransferase] S-succinyldihydrolipoyllysine + Thiamin diphosphate (R03316, EC 1.2.4.2). Catalysed by 2-oxoglutarate dehydrogenase E1 component: Ogdh.
* Links Thiamin diphosphate + 3-Methyl-2-oxobutanoic acid and 2-Methyl-1-hydroxypropyl-ThPP. 3-Methyl-2-oxobutanoic acid + Thiamin diphosphate <=> 2-Methyl-1-hydroxypropyl-ThPP + CO2 (R07599, EC 1.2.4.4). Catalysed by 2-oxoisovalerate dehydrogenase E1 component subunit alpha: 119166943, 119166945; 2-oxoisovalerate dehydrogenase E1 component subunit beta: BckdhB (119175003).
* Links 2-Methyl-1-hydroxypropyl-ThPP + Enzyme N6-(lipoyl)lysine and Thiamin diphosphate + [Dihydrolipoyllysine-residue (2-methylpropanoyl)transferase] S-(2-methylpropanoyl)dihydrolipoyllysine. 2-Methyl-1-hydroxypropyl-ThPP + Enzyme N6-(lipoyl)lysine <=> [Dihydrolipoyllysine-residue (2-methylpropanoyl)transferase] S-(2-methylpropanoyl)dihydrolipoyllysine + Thiamin diphosphate (R07600, EC 1.2.4.4). Catalysed by 2-oxoisovalerate dehydrogenase E1 component subunit alpha: 119166943, 119166945; 2-oxoisovalerate dehydrogenase E1 component subunit beta: BckdhB.
* Links Thiamin diphosphate + 4-Methyl-2-oxopentanoate and 3-Methyl-1-hydroxybutyl-ThPP. 4-Methyl-2-oxopentanoate + Thiamin diphosphate <=> 3-Methyl-1-hydroxybutyl-ThPP + CO2 (R07601, EC 1.2.4.4). Catalysed by 2-oxoisovalerate dehydrogenase E1 component subunit alpha: 119166943, 119166945; 2-oxoisovalerate dehydrogenase E1 component subunit beta: BckdhB.
* Links 3-Methyl-1-hydroxybutyl-ThPP + Enzyme N6-(lipoyl)lysine and Thiamin diphosphate + [Dihydrolipoyllysine-residue (2-methylpropanoyl)transferase] S-(3-methylbutanoyl)dihydrolipoyllysine. 3-Methyl-1-hydroxybutyl-ThPP + Enzyme N6-(lipoyl)lysine <=> [Dihydrolipoyllysine-residue (2-methylpropanoyl)transferase] S-(3-methylbutanoyl)dihydrolipoyllysine + Thiamin diphosphate (R07602, EC 1.2.4.4). Catalysed by 2-oxoisovalerate dehydrogenase E1 component subunit alpha: 119166943, 119166945; 2-oxoisovalerate dehydrogenase E1 component subunit beta: BckdhB.
* Links Thiamin diphosphate + (S)-3-Methyl-2-oxopentanoic acid and 2-Methyl-1-hydroxybutyl-ThPP. (S)-3-Methyl-2-oxopentanoic acid + Thiamin diphosphate <=> 2-Methyl-1-hydroxybutyl-ThPP + CO2 (R07603, EC 1.2.4.4). Catalysed by 2-oxoisovalerate dehydrogenase E1 component subunit alpha: 119166943, 119166945; 2-oxoisovalerate dehydrogenase E1 component subunit beta: BckdhB.
* Links 2-Methyl-1-hydroxybutyl-ThPP + Enzyme N6-(lipoyl)lysine and Thiamin diphosphate + [Dihydrolipoyllysine-residue (2-methylpropanoyl)transferase] S-(2-methylbutanoyl)dihydrolipoyllysine. 2-Methyl-1-hydroxybutyl-ThPP + Enzyme N6-(lipoyl)lysine <=> [Dihydrolipoyllysine-residue (2-methylpropanoyl)transferase] S-(2-methylbutanoyl)dihydrolipoyllysine + Thiamin diphosphate (R07604, EC 1.2.4.4). Catalysed by 2-oxoisovalerate dehydrogenase E1 component subunit alpha: 119166943, 119166945; 2-oxoisovalerate dehydrogenase E1 component subunit beta: BckdhB.
* Thiamin diphosphate + 2-Oxoadipate => 4-Carboxy-1-hydroxybutyryl-ThPP. 2-Oxoadipate + Thiamin diphosphate <=> 4-Carboxy-1-hydroxybutyryl-ThPP + CO2 (R13166, EC 1.2.4.-). Catalysed by 2-oxoadipate dehydrogenase E1 component: 119167088.
* 4-Carboxy-1-hydroxybutyryl-ThPP + Enzyme N6-(lipoyl)lysine <=> [Dihydrolipoyllysine-residue succinyltransferase] S-glutaryldihydrolipoyllysine + Thiamin diphosphate (R13167, EC 1.2.4.-). Catalysed by 2-oxoadipate dehydrogenase E1 component: 119167088.
* [Dihydrolipoyllysine-residue succinyltransferase] S-glutaryldihydrolipoyllysine => Enzyme N6-(dihydrolipoyl)lysine + Glutaryl-CoA. Glutaryl-CoA + Enzyme N6-(dihydrolipoyl)lysine <=> CoA + [Dihydrolipoyllysine-residue succinyltransferase] S-glutaryldihydrolipoyllysine (R02571, EC 2.3.1.61). Catalysed by 2-oxoglutarate dehydrogenase E2 component (dihydrolipoamide succinyltransferase): 119166853.
* [Dihydrolipoyllysine-residue succinyltransferase] S-succinyldihydrolipoyllysine => Succinyl-CoA + Enzyme N6-(dihydrolipoyl)lysine. Succinyl-CoA + Enzyme N6-(dihydrolipoyl)lysine <=> CoA + [Dihydrolipoyllysine-residue succinyltransferase] S-succinyldihydrolipoyllysine (R02570, EC 2.3.1.61). Catalysed by 2-oxoglutarate dehydrogenase E2 component (dihydrolipoamide succinyltransferase): 119166853.
* Lipoyl-AMP => Enzyme N6-(lipoyl)lysine. Lipoyl-AMP + Lipoyl-carrier protein E2 <=> Enzyme N6-(lipoyl)lysine + AMP (R12450). Catalysed by lipoyltransferase 1: Lipt1.

Modules complete in this genome
* Glycine cleavage system (M00621)
* Pyruvate oxidation, pyruvate => acetyl-CoA (M00307)
* Lipoic acid biosynthesis, eukaryotes, octanoyl-ACP => dihydrolipoyl-H (M00882)
* Lipoic acid biosynthesis, animals and bacteria, octanoyl-ACP => dihydrolipoyl-H => dihydrolipoyl-E2 (M00883)
